DUMP biosynthesis in Kibdelosporangium aridum

Class: Pyrimidine metabolism. Proteins placed by automatic annotation (unreviewed entries).

Sub-pathway: dUMP from dCTP
Step 1 of 1: dCTP deaminase (dUMP-forming) (EC 3.5.4.30). Genes: dcd (SAMN05661093_03114, A0A1Y5XHE3)
  dCTP + 2 H2O = dUMP + NH4(+) + diphosphate [RHEA:19205]

Sub-pathway: dUMP from dCTP (dUTP route)
Step 2 of 2: dUTP diphosphatase (EC 3.6.1.23). Genes: dut (SAMN05661093_08130, A0A1W2FNV6)
  dUTP + H2O = dUMP + diphosphate + H(+) [RHEA:10248]
